Cell wall biosynthesis in Timonella senegalensis JC301
Subsystem of AGORA2 Timonella senegalensis JC301, a genome-scale metabolic model of Timonella senegalensis JC301, version 2.01. It holds 47 reactions and 14 genes.

reaction | equation | compartment | EC | gene rule | PMID
CDP-glycerol polyglycerophosphate glycerophosphotransferase | N-Acetyl-beta-D-mannosaminyl-1,4-N-acetyl-D- glucosaminyldiphosphoundecaprenol + 45 CDPglycerol ⇌ 45 CMP + 45 H+ + Prenol-45n teichoic acid | cytosol | - | - | -
D-alanine-polyphosphoribitol ligase | 45 D-alanine + 45 ATP + Prenol-45n teichoic acid → 45 AMP + 45 H2O + 45 Diphosphate + Prenol-45n teichoic acid-alanine substituted | cytosol | - | - | -
Teichoic acid D-alanine substituted export | Peptidoglycan polymer (n-1 subunits) + Prenol-45n teichoic acid-alanine substituted ⇌ glycerol teichoic acid (n=45), linked, D-ala substituted + Undecaprenyl phosphate | cytosol | - | unknown gene and HGSM_RS12235 | -
UDP-N-acetylglucosamine:undecaprenylphosphate N-acetylglucosamine -1-phosphate transferase | UDP-N-acetyl-alpha-D-glucosamine(2-) + Undecaprenyl phosphate → UMP + Undecaprenyl diphospho N-acetyl-glucosamine | cytosol | 2.7.8.33 | HGSM_RS12570 | -
Minor teichoic acid synthesis (n=30) | H2O + 30 UDP-N-acetyl-D-galactosamine(2-) + 30 UDPglucose ⇌ minor teichoic acid (acetylgalactosamine glucose phosphate, n=30) + 30 UDP + 30 UMP | cytosol | - | - | -
phospho-N-acetylmuramoyl-pentapeptide-transferase (gamma-glutamate) | UDP-N-acetylmuramoyl-L-alanyl-gamma-D-glutamyl-L-lysyl-D-alanyl-D-alanine + Undecaprenyl phosphate → Undecaprenyl-diphospho-N-acetylmuramoyl-L-alanyl-gamma-D-glutamyl-L-lysyl-D-alanyl-D-alanine + UMP | cytosol | 2.7.8.13 | HGSM_RS10335 | -
UDP-N-acetylglucosamine-N-acetylmuramyl-(pentapeptide)pyrophosphoryl-undecaprenol N-acetylglucosamine transferase | Undecaprenyl-diphospho-N-acetylmuramoyl-L-alanyl-gamma-D-glutamyl-L-lysyl-D-alanyl-D-alanine + UDP-N-acetyl-alpha-D-glucosamine(2-) → H+ + Undecaprenyl-diphospho-N-acetylmuramoyl-(N-acetylglucosamine)-L-alanyl-gamma-D-glutamyl-L-lysyl-D-alanyl-D-alanine + UDP | cytosol | 2.4.1.227 | HGSM_RS10350 | -
glutamine synthetase (uaaGgla) | ATP + Ammonium + Undecaprenyl-diphospho-N-acetylmuramoyl-(N-acetylglucosamine)-L-alanyl-gamma-D-glutamyl-L-lysyl-D-alanyl-D-alanine → ADP + H+ + phosphate + Undecaprenyl-diphospho-N-acetylmuramoyl-(N-acetylglucosamine)-L-alanyl-D-isoglutaminyl-L-lysyl-D-alanyl-D-alanine | cytosol | 6.3.1.2 | HGSM_RS05855 or HGSM_RS05840 | -
phospho-N-acetylmuramoyl-pentapeptide-transferase (meso-2,6-diaminopimelate) | Undecaprenyl phosphate + UDP-N-acetylmuramoyl-L-alanyl-D-glutamyl-meso-2,6-diaminopimeloyl-D-alanyl-D-alanine → Undecaprenyl-diphospho-N-acetylmuramoyl-L-alanyl-D-glutamyl-meso-2,6-diaminopimeloyl-D-alanyl-D-alanine + UMP | cytosol | 2.7.8.13 | HGSM_RS10335 | -
UDP-N-acetylglucosamine-N-acetylmuramyl-(pentapeptide)pyrophosphoryl-undecaprenol N-acetylglucosamine transferase | UDP-N-acetyl-alpha-D-glucosamine(2-) + Undecaprenyl-diphospho-N-acetylmuramoyl-L-alanyl-D-glutamyl-meso-2,6-diaminopimeloyl-D-alanyl-D-alanine → H+ + Undecaprenyl-diphospho-N-acetylmuramoyl-(N-acetylglucosamine)-L-ala-D-glu-meso-2,6-diaminopimeloyl-D-ala-D-ala + UDP | cytosol | 2.4.1.227 | HGSM_RS10350 | -
glutamine synthetase (uaagmda) | ATP + Ammonium + Undecaprenyl-diphospho-N-acetylmuramoyl-(N-acetylglucosamine)-L-ala-D-glu-meso-2,6-diaminopimeloyl-D-ala-D-ala → ADP + H+ + phosphate + Undecaprenyl-diphospho-N-acetylmuramoyl-(N-acetylglucosamine)-L-alanyl-D-glutaminyl-meso-2,6-diaminopimeloyl-D-alanyl-D-alanine | cytosol | 6.3.1.2 | HGSM_RS05840 or HGSM_RS05855 | -
Peptidoglycan subunit synthesis | Peptidoglycan polymer (n-1 subunits) + H+ + Undecaprenyl-diphospho-N-acetylmuramoyl-(N-acetylglucosamine)-L-ala-D-glu-meso-2,6-diaminopimeloyl-D-ala-D-ala → Peptidoglycan polymer (n subunits) + CO2 + Undecaprenyl diphosphate | cytosol | - | HGSM_RS01280 or HGSM_RS03715 | -
undecaprenyl-diphosphatase | H2O + Undecaprenyl diphosphate → H+ + phosphate + Undecaprenyl phosphate | cytosol | 3.6.1.27 | HGSM_RS06710 | -
Teichoic acid glucose substituted export | Peptidoglycan polymer (n-1 subunits) + Prenol-45n teichoic acid-glucose substituted ⇌ glycerol teichoic acid (n=45), linked, glucose substituted + Undecaprenyl phosphate | cytosol | - | HGSM_RS12235 and unknown gene | -
Teichoic acid unsubstituted export | Peptidoglycan polymer (n-1 subunits) + Prenol-45n teichoic acid ⇌ glycerol teichoic acid (n=45), linked, unsubstituted + Undecaprenyl phosphate | cytosol | - | HGSM_RS12235 and unknown gene | -
Polyglycerol-phosphate alpha-glucosyltransferase | Prenol-45n teichoic acid + 45 UDPglucose ⇌ 45 H+ + Prenol-45n teichoic acid-glucose substituted + 45 UDP | cytosol | - | - | -
glucosamine-1-phosphate N-acetyltransferase | Acetyl-CoA + D-Glucosamine 1-phosphate → N-Acetyl-D-glucosamine 1-phosphate + CoA + H+ | cytosol | 2.3.1.157 | HGSM_RS11860 and HGSM_RS11860 | -
glutamine synthetase (uaaAgld) | ATP + Ammonium + Undecaprenyl-diphospho-N-acetylmuramoyl-(N-acetylglucosamine)-L-alanyl-D-glutamyl-L-lysyl-D-alanyl-D-alanine → ADP + H+ + phosphate + Undecaprenyl-diphospho-N-acetylmuramoyl-(N-acetylglucosamine)-L-alanyl-D-glutaminyl-L-lysyl-D-alanyl-D-alanine | cytosol | 6.3.1.2 | HGSM_RS05855 or HGSM_RS05840 | -
isoheptadecanoyl-UDP-glucosyltransferase (monoglucosyl) | 1,2-Diisoheptadecanoyl-sn-glycerol + UDPglucose ⇌ H+ + Monoglucosyl-1,2 diisoheptadecanoylglycerol + UDP | cytosol | - | - | -
isoheptadecanoyl-UDP-glucosyltransferase (diglucosyl) | Monoglucosyl-1,2 diisoheptadecanoylglycerol + UDPglucose ⇌ Diglucosyl-1,2 diisoheptadecanoylglycerol + H+ + UDP | cytosol | - | - | -
isoheptadecanoyl-lipoteichoic acid synthesis (n=24), linked, unsubstituted | 24 CDPglycerol + Diglucosyl-1,2 diisoheptadecanoylglycerol ⇌ 24 CMP + 24 H+ + Isoheptadecanoyllipoteichoic acid (n=24), linked, unsubstituted | cytosol | 2.7.8.12 | - | -
Isoheptadecanoyl-lipoteichoic acid synthesis n=24 linked glucose substituted | Isoheptadecanoyllipoteichoic acid (n=24), linked, unsubstituted + 24 UDPglucose ⇌ 24 H+ + Isoheptadecanoyllipoteichoic acid (n=24), linked, glucose substituted + 24 UDP | cytosol | - | - | -
Isoheptadecanoyl-lipoteichoic acid synthesis n=24 unlinked D-alanine substituted | 24 D-alanine + 24 ATP + Isoheptadecanoyllipoteichoic acid (n=24), linked, unsubstituted → 24 AMP + 24 H2O + Isoheptadecanoyllipoteichoic acid (n=24), linked, D-alanine substituted + 24 Diphosphate | cytosol | - | - | -
isoheptadecanoyl-lipoteichoic acid synthesis (n=24), linked, N-acetylglucosamine substituted | Isoheptadecanoyllipoteichoic acid (n=24), linked, unsubstituted + 24 UDP-N-acetyl-alpha-D-glucosamine(2-) ⇌ 24 H+ + Isoheptadecanoyllipoteichoic acid (n=24), linked, N-acetyl-D-glucosamine + 24 UDP | cytosol | 2.7.8.- | HGSM_RS12570 | -
phosphoglucosamine mutase | D-Glucosamine 1-phosphate ⇌ D-Glucosamine 6-phosphate | cytosol | 5.4.2.10 | HGSM_RS00275 | -
Stearoyl-UDP-glucosyltransferase monoglucosyl | 1,2-Diacyl-sn-glycerol (dioctadecanoyl, n-C18:0) + UDPglucose → H+ + Monoglucosyl-1,2 distearoylglycerol + UDP | cytosol | - | - | -
Stearoyl-UDP-glucosyltransferase diglucosyl | Monoglucosyl-1,2 distearoylglycerol + UDPglucose → Diglucosyl-1,2 distearoylglycerol + H+ + UDP | cytosol | - | - | -
stearoyl-lipoteichoic acid synthesis (n=24), linked, unsubstituted | 24 CDPglycerol + Diglucosyl-1,2 distearoylglycerol ⇌ 24 CMP + 24 H+ + Stearoyllipoteichoic acid (n=24), linked, unsubstituted | cytosol | 2.7.8.12 | - | -
Stearoyl-lipoteichoic acsd synthesis n=24 linked glucose substituted | Stearoyllipoteichoic acid (n=24), linked, unsubstituted + 24 UDPglucose ⇌ 24 H+ + Stearoyllipoteichoic acid (n=24), linked, glucose substituted + 24 UDP | cytosol | - | - | -
Stearoyl-lipoteichoic acid synthesis n=24 unlinked D-alanine substituted | 24 D-alanine + 24 ATP + Stearoyllipoteichoic acid (n=24), linked, unsubstituted → 24 AMP + 24 H2O + 24 Diphosphate + Stearoyllipoteichoic acid (n=24), linked, D-alanine substituted | cytosol | - | - | -
stearoyl-lipoteichoic acid synthesis (n=24), linked, N-acetylglucosamine substituted | Stearoyllipoteichoic acid (n=24), linked, unsubstituted + 24 UDP-N-acetyl-alpha-D-glucosamine(2-) ⇌ 24 H+ + Stearoyllipoteichoic acid (n=24), linked, N-acetyl-D-glucosamine + 24 UDP | cytosol | 2.7.8.- | HGSM_RS12570 | -
anteisoheptadecanoyl-lipoteichoic acid synthesis (n=24), linked, unsubstituted | 24 CDPglycerol + Diglucosyl-1,2 dianteisoheptadecanoylglycerol ⇌ Anteisoheptadecanoyllipoteichoic acid (n=24), linked, unsubstituted + 24 CMP + 24 H+ | cytosol | 2.7.8.12 | - | -
Anteisoheptadecanoyl-lipoteichoic acid synthesis n=24 linked glucose substituted | Anteisoheptadecanoyllipoteichoic acid (n=24), linked, unsubstituted + 24 UDPglucose ⇌ Anteisoheptadecanoyllipoteichoic acid (n=24), linked, glucose substituted + 24 H+ + 24 UDP | cytosol | - | - | -
Anteisoheptadecanoyl-lipoteichoic acid synthesis n=24 unlinked D-alanine substituted | Anteisoheptadecanoyllipoteichoic acid (n=24), linked, unsubstituted + 24 D-alanine + 24 ATP → Anteisoheptadecanoyllipoteichoic acid (n=24), linked, D-alanine substituted + 24 AMP + 24 H2O + 24 Diphosphate | cytosol | - | - | -
anteisoheptadecanoyl-lipoteichoic acid synthesis (n=24), linked, N-acetylglucosamine substituted | Anteisoheptadecanoyllipoteichoic acid (n=24), linked, unsubstituted + 24 UDP-N-acetyl-alpha-D-glucosamine(2-) ⇌ Anteisoheptadecanoyllipoteichoic acid (n=24), linked, N-acetyl-D-glucosamine + 24 H+ + 24 UDP | cytosol | 2.7.8.- | HGSM_RS12570 | -
myristoyl-lipoteichoic acid synthesis (n=24), linked, N-acetylglucosamine substituted | Myristoyllipoteichoic acid (n=24), linked, unsubstituted + 24 UDP-N-acetyl-alpha-D-glucosamine(2-) ⇌ 24 H+ + Myristoyllipoteichoic acid (n=24), linked, N-acetyl-D-glucosamine + 24 UDP | cytosol | 2.7.8.- | HGSM_RS12570 | -
palmitoyl-lipoteichoic acid synthesis (n=24), linked, N-acetylglucosamine substituted | Palmitoyllipoteichoic acid (n=24), linked, unsubstituted + 24 UDP-N-acetyl-alpha-D-glucosamine(2-) ⇌ 24 H+ + Palmitoyllipoteichoic acid (n=24), linked, N-acetyl-D-glucosamine + 24 UDP | cytosol | 2.7.8.- | HGSM_RS12570 | -
anteisopentadecanoyl-lipoteichoic acid synthesis (n=24), linked, N-acetylglucosamine substituted | Anteisopentadecanoyllipoteichoic acid (n=24), linked, unsubstituted + 24 UDP-N-acetyl-alpha-D-glucosamine(2-) ⇌ Anteisopentadecanoyllipoteichoic acid (n=24), linked, N-acetyl-D-glucosamine + 24 H+ + 24 UDP | cytosol | 2.7.8.- | HGSM_RS12570 | -
isotetradecanoyl-lipoteichoic acid synthesis (n=24), linked, N-acetylglucosamine substituted | Isotetradecanoyllipoteichoic acid (n=24), linked, unsubstituted + 24 UDP-N-acetyl-alpha-D-glucosamine(2-) ⇌ 24 H+ + Isotetradecanoyllipoteichoic acid (n=24), linked, N-acetyl-D-glucosamine + 24 UDP | cytosol | 2.7.8.- | HGSM_RS12570 | -
isopentadecanoyl-lipoteichoic acid synthesis (n=24), linked, N-acetylglucosamine substituted | Isopentadecanoyllipoteichoic acid (n=24), linked, unsubstituted + 24 UDP-N-acetyl-alpha-D-glucosamine(2-) ⇌ 24 H+ + Isopentadecanoyllipoteichoic acid (n=24), linked, N-acetyl-D-glucosamine + 24 UDP | cytosol | 2.7.8.- | HGSM_RS12570 | -
isohexadecanoyl-lipoteichoic acid synthesis (n=24), linked, N-acetylglucosamine substituted | Isohexadecanoyllipoteichoic acid (n=24), linked, unsubstituted + 24 UDP-N-acetyl-alpha-D-glucosamine(2-) ⇌ 24 H+ + Isohexadecanoyllipoteichoic acid (n=24), linked, N-acetyl-D-glucosamine + 24 UDP | cytosol | 2.7.8.- | HGSM_RS12570 | -
UDP-N-acetylenolpyruvoylglucosamine reductase | H+ + NADPH + UDP-N-acetyl-3-O-(1-carboxyvinyl)-D-glucosamine → NADP+ + UDP-N-acetylmuramate | cytosol | 1.1.1.158 | - | -
UDP-N-acetylmuramoyl-L-alanine synthetase | L-alanine + ATP + UDP-N-acetylmuramate → ADP + H+ + phosphate + UDP-N-acetylmuramoyl-L-alanine | cytosol | 6.3.2.8 | HGSM_RS10355 | -
UDP-N-acetylmuramoyl-L-alanyl-D-glutamate synthetase | ATP + D-Glutamate + UDP-N-acetylmuramoyl-L-alanine → ADP + H+ + phosphate + UDP-N-acetylmuramoyl-L-alanyl-D-glutamate | cytosol | 6.3.2.9 | HGSM_RS10340 | -
UDP-N-acetylmuramoyl-L-alanyl-D-glutamyl-meso-2,6-diaminopimelate synthetase | meso-2,6-Diaminoheptanedioate + ATP + UDP-N-acetylmuramoyl-L-alanyl-D-glutamate → ADP + H+ + phosphate + UDP-N-acetylmuramoyl-L-alanyl-D-gamma-glutamyl-meso-2,6-diaminopimelate | cytosol | 6.3.2.13 | HGSM_RS10325 | -
UDP-N-acetylmuramoyl-L-alanyl-D-glutamyl-meso-2,6-diaminopimeloyl-D-alanyl-D-alanine synthetase | D-Alanyl-D-alanine + ATP + UDP-N-acetylmuramoyl-L-alanyl-D-gamma-glutamyl-meso-2,6-diaminopimelate → ADP + H+ + phosphate + UDP-N-acetylmuramoyl-L-alanyl-D-glutamyl-meso-2,6-diaminopimeloyl-D-alanyl-D-alanine | cytosol | 6.3.2.15 | - | -
Undecaprenyl diphosphate synthase | Farnesyl diphosphate + 8 Isopentenyl diphosphate → 8 Diphosphate + Undecaprenyl diphosphate | cytosol | 2.5.1.31 | - | -

Genes: HGSM_RS12570, HGSM_RS11860, HGSM_RS05855, HGSM_RS05840, HGSM_RS10335, HGSM_RS01280, HGSM_RS03715, HGSM_RS00275, HGSM_RS12235, HGSM_RS10325, HGSM_RS10350, HGSM_RS10340, HGSM_RS10355, HGSM_RS06710